One subsystem of EMBL GEMs Novosphingobium lentum NBRC 107847, a genome-scale metabolic model of Novosphingobium lentum NBRC 107847: 28 reactions and 28 genes.
The model file names no subsystems; reactions are grouped by the subsystem or pathway that their identifiers have in BiGG, VMH, KEGG or MetaCyc, so a group may be only a fragment of its pathway.

reaction | equation | compartment | EC | gene rule | PMID
Acetylornithine deacetylase | N2-Acetyl-L-ornithine + H2O -> Acetate + Ornithine | cytosol | 3.5.1.16 | WP_068074632.1 | -
Ornithine carbamoyltransferase | Carbamoyl phosphate + Ornithine <-> L-Citrulline + H+ + Phosphate | cytosol | 2.1.3.3 | WP_068076119.1 | -
Argininosuccinate synthase | L-Aspartate + ATP + L-Citrulline -> AMP + N(omega)-(L-Arginino)succinate + H+ + Diphosphate | cytosol | 6.3.4.5 | WP_068074136.1 | -
Argininosuccinate lyase | N(omega)-(L-Arginino)succinate <-> L-Arginine + Fumarate | cytosol | 4.3.2.1 | WP_068075771.1 | -
Arginine succinyltransferase | L-Arginine + Succinyl-CoA -> CoA + H+ + N2-Succinyl-L-arginine | cytosol | 2.3.1.109 | WP_068074635.1 | -
Succinylarginine dihydrolase | 2 H+ + 2 H2O + N2-Succinyl-L-arginine -> CO2 + 2 Ammonium + N2-Succinyl-L-ornithine | cytosol | 3.5.3.23 | WP_068074957.1 or WP_068076121.1 | -
Succinylornithine transaminase | 2-Oxoglutarate + N2-Succinyl-L-ornithine -> L-Glutamate + N2-Succinyl-L-glutamate 5-semialdehyde | cytosol | 2.6.1.81 | WP_068074957.1 or WP_068076121.1 | -
N-acetylglutamate synthase | Acetyl-CoA + L-Glutamate -> N-Acetyl-L-glutamate + CoA + H+ | cytosol | 2.3.1.1 | WP_068076413.1 | -
Acetylglutamate kinase | N-Acetyl-L-glutamate + ATP -> N-Acetyl-L-glutamyl 5-phosphate + ADP | cytosol | 2.7.2.8 | WP_068071242.1 | -
N-acetyl-g-glutamyl-phosphate reductase | N-Acetyl-L-glutamate 5-semialdehyde + NADP+ + Phosphate <-> N-Acetyl-L-glutamyl 5-phosphate + H+ + NADPH | cytosol | 1.2.1.38 | WP_068072019.1 | -
Acetylornithine transaminase | N2-Acetyl-L-ornithine + 2-Oxoglutarate <-> N-Acetyl-L-glutamate 5-semialdehyde + L-Glutamate | cytosol | 2.6.1.11 | WP_068076121.1 | -
N-acetylornithine deacetylase | N-Acetyl-L-glutamate 5-semialdehyde + H2O -> Acetate + L-Glutamate 5-semialdehyde | cytosol | - | WP_068074632.1 | -
L-glutamate 5-semialdehyde dehydratase (spontaneous) | L-Glutamate 5-semialdehyde -> 1-Pyrroline-5-carboxylate + H+ + H2O | cytosol | - | none (spontaneous) | -
1-pyrroline-5-carboxylate dehydrogenase | 1-Pyrroline-5-carboxylate + 2 H2O + NAD+ -> L-Glutamate + H+ + NADH | cytosol | 1.5.1.12 | WP_068074997.1 | -
Glutamate 5-kinase | ATP + L-Glutamate -> ADP + L-Glutamate 5-phosphate | cytosol | 2.7.2.11 | WP_068072696.1 | -
Glutamate-5-semialdehyde dehydrogenase | L-Glutamate 5-phosphate + H+ + NADPH -> L-Glutamate 5-semialdehyde + NADP+ + Phosphate | cytosol | 1.2.1.41 | WP_068070611.1 | -
Pyrroline-5-carboxylate reductase | 1-Pyrroline-5-carboxylate + 2 H+ + NADPH -> NADP+ + L-Proline | cytosol | 1.5.1.2 | WP_068072063.1 | -
Proline dehydrogenase | FAD + L-Proline -> 1-Pyrroline-5-carboxylate + FADH2 + H+ | cytosol | 1.5.99.8 | WP_068074997.1 | -
Succinylglutamic semialdehyde dehydrogenase | H2O + NAD+ + N2-Succinyl-L-glutamate 5-semialdehyde -> 2 H+ + NADH + N2-Succinyl-L-glutamate | cytosol | 1.2.1.71 | WP_068075506.1 | -
Succinylglutamate desuccinylase | H2O + N2-Succinyl-L-glutamate -> L-Glutamate + Succinate | cytosol | 3.5.1.96 | - | -
Ornithine Decarboxylase | H+ + Ornithine -> CO2 + Putrescine | cytosol | 4.1.1.17 | WP_068076374.1 | -
Putrescine Transaminase | 2-Oxoglutarate + Putrescine -> 4-Aminobutanal + L-Glutamate | cytosol | 2.6.1.82 | - | -
Aminobutyraldehyde dehydrogenase | 4-Aminobutanal + H2O + NAD+ -> 4-Aminobutanoate + 2 H+ + NADH | cytosol | 1.2.1.3 | WP_068074738.1 or WP_068076705.1 | -
Ornithine transaminase | 2-Oxoglutarate + Ornithine -> L-Glutamate + L-Glutamate 5-semialdehyde | cytosol | 2.6.1.13 | WP_068076121.1 | -
Aminopeptidase (pro-gly) | H2O + L-Prolinylglycine -> Glycine + L-Proline | cytosol | - | WP_068072535.1 or WP_068073328.1 or WP_068074614.1 | -
Carbamoyl-phosphate synthase (glutamine-hydrolysing) | 2 ATP + L-Glutamine + H2O + Bicarbonate -> 2 ADP + Carbamoyl phosphate + L-Glutamate + 2 H+ + Phosphate | cytosol | 6.3.5.5 | WP_068076739.1 or WP_068076740.1 or WP_068078284.1 or (WP_068076739.1 and WP_068076740.1) | -
Succinate-semialdehyde dehydrogenase (NAD) | H2O + NAD+ + Succinic semialdehyde -> 2 H+ + NADH + Succinate | cytosol | 1.2.1.24 | WP_068072522.1 or WP_068074694.1 or WP_068076634.1 | -
Succinate-semialdehyde dehydrogenase (NADP) | H2O + NADP+ + Succinic semialdehyde -> 2 H+ + NADPH + Succinate | cytosol | 1.2.1.79 | WP_068072005.1 or WP_068074694.1 or WP_068076634.1 | -

Subsystem: Arginine and proline metabolism